# Nutrient uptake > phosphorus assimilation > phosphate uptake

Organism: Selaginella moellendorffii
Source: MapMan bin assignment (PLAZA 5.0)

Nutrient uptake > phosphorus assimilation > phosphate uptake > phosphate transporter (PHT1) (7):
SMO361G0295 SMO118G0139 SMO334G0062 SMO353G0263 SMO361G0255 SMO361G0797 SMO361G0292

Nutrient uptake > phosphorus assimilation > phosphate uptake > phosphate transporter (PHO1) (2):
- SMO200G0268
- SMO217G0005

Nutrient uptake > phosphorus assimilation > phosphate uptake > phosphate transporter trafficking factor (PHF1) (2):
SMO119G0347, SMO116G0272

Identifier: 25.3.2
Parent bin: Nutrient uptake > phosphorus assimilation
Child terms with annotated genes: Nutrient uptake > phosphorus assimilation > phosphate uptake > phosphate transporter (PHT1) (7); Nutrient uptake > phosphorus assimilation > phosphate uptake > phosphate transporter (PHO1) (2); Nutrient uptake > phosphorus assimilation > phosphate uptake > phosphate transporter trafficking factor (PHF1) (2)
